Organism: Oropetium thomaeum
Source: MapMan bin assignment (PLAZA 5.0)

Component SMU1 (1):
Ot_Chr3_g22271

Component SMU2 (1):
Ot_Chr2_gn32734

MapMan bin: RNA processing > pre-mRNA splicing > spliceosome-associated non-snRNP factor activities > SMU splicing factor complex
Identifier: 16.2.6.10
Parent bin: RNA processing > pre-mRNA splicing > spliceosome-associated non-snRNP factor activities
Child terms with annotated genes: RNA processing > pre-mRNA splicing > spliceosome-associated non-snRNP factor activities > SMU splicing factor complex > component SMU1 (1); RNA processing > pre-mRNA splicing > spliceosome-associated non-snRNP factor activities > SMU splicing factor complex > component SMU2 (1)
